# WALNUT_00016004 targets

Organism: Juglans regia
Source: PlantRegMap
Method: promoter scan with the factor's binding motif, no further support

Genes with the motif in their promoter (124):
WALNUT_00000074, WALNUT_00000166, WALNUT_00000303, WALNUT_00000451, WALNUT_00001155, WALNUT_00001463, WALNUT_00001476, WALNUT_00001957, WALNUT_00002547, WALNUT_00002791, WALNUT_00002793, WALNUT_00003198, WALNUT_00003758, WALNUT_00003797, WALNUT_00003976, WALNUT_00004106, WALNUT_00004356, WALNUT_00004571, WALNUT_00004655, WALNUT_00004884, WALNUT_00004906, WALNUT_00005049, WALNUT_00005526, WALNUT_00005987, WALNUT_00006064,
WALNUT_00006822, WALNUT_00006895, WALNUT_00006948, WALNUT_00007289, WALNUT_00007290, WALNUT_00007781, WALNUT_00007817, WALNUT_00007894, WALNUT_00008087, WALNUT_00008320, WALNUT_00008478, WALNUT_00008479, WALNUT_00008586, WALNUT_00008763, WALNUT_00009646, WALNUT_00009861, WALNUT_00010194, WALNUT_00010245, WALNUT_00010648, WALNUT_00010693, WALNUT_00010947, WALNUT_00011558, WALNUT_00011636, WALNUT_00011793, WALNUT_00011822,
WALNUT_00011928, WALNUT_00011949, WALNUT_00011958, WALNUT_00012148, WALNUT_00012202, WALNUT_00012212, WALNUT_00012251, WALNUT_00012898, WALNUT_00013085, WALNUT_00013245, WALNUT_00013418, WALNUT_00013915, WALNUT_00013931, WALNUT_00014298, WALNUT_00014392, WALNUT_00014400, WALNUT_00014412, WALNUT_00014494, WALNUT_00015042, WALNUT_00015283, WALNUT_00015367, WALNUT_00015396, WALNUT_00015864, WALNUT_00016050, WALNUT_00016776,
WALNUT_00017288, WALNUT_00017530, WALNUT_00018065, WALNUT_00018459, WALNUT_00018662, WALNUT_00018937, WALNUT_00019194, WALNUT_00019306, WALNUT_00019607, WALNUT_00019683, WALNUT_00019864, WALNUT_00019971, WALNUT_00020098, WALNUT_00020288, WALNUT_00021077, WALNUT_00021436, WALNUT_00021574, WALNUT_00022333, WALNUT_00022412, WALNUT_00022576, WALNUT_00022761, WALNUT_00023295, WALNUT_00023632, WALNUT_00023699, WALNUT_00024118,
WALNUT_00024870, WALNUT_00024912, WALNUT_00025139, WALNUT_00025155, WALNUT_00025355, WALNUT_00025749, WALNUT_00025840, WALNUT_00026289, WALNUT_00026512, WALNUT_00026695, WALNUT_00026993, WALNUT_00027766, WALNUT_00027923, WALNUT_00028040, WALNUT_00028254, WALNUT_00028390, WALNUT_00028615, WALNUT_00028997, WALNUT_00029465, WALNUT_00029471, WALNUT_00030157, WALNUT_00030201, WALNUT_00030697, WALNUT_00032344
